# Xenorhabdus griffiniae HGB2511

Carbohydrate-active enzymes of this genome, by CAZy family (locus or protein name [GenBank protein]).
Taxonomy ID: 351672
Lineage: cellular organisms; Bacteria; Pseudomonadati; Pseudomonadota; Gammaproteobacteria; Enterobacterales; Morganellaceae; Xenorhabdus
Glycoside Hydrolases (GH) in 25 proteins; GlycosylTransferases (GT) in 35 proteins; Carbohydrate Esterases (CE) in 3 proteins; Auxiliary Activitys (AA) in 1 proteins; Carbohydrate-Binding Modules (CBM) in 4 proteins

GH1 (2): WDV76_17045 [WXG13245.1]; WDV76_17210 (AscB) [WXG13277.1]
GH3 (1): WDV76_07675 (NagZ) [WXG15277.1]
GH13 (1): WDV76_00510 (TreC) [WXG13992.1]
GH19 (3): WDV76_19335 [WXG13648.1]; WDV76_15610 [WXG12996.1]; WDV76_02310 [WXG14317.1]
GH20 (1): WDV76_13435 [WXG12618.1]
GH23 (4): WDV76_17145 (SltY) [WXG13264.1]; WDV76_05820 (MltF) [WXG14949.1]; WDV76_14455 (MltC) [WXG12793.1]; WDV76_09275 [WXG15559.1]
GH23+CBM50+CBM50 (1): WDV76_15555 (MltD) [WXG12986.1]
GH24 (2): WDV76_07345 [WXG15219.1]; WDV76_15675 [WXG13005.1]
GH73 (2): WDV76_11585 (FlgJ) [WXG12292.1]; WDV76_03310 [WXG14500.1]
GH77 (1): WDV76_01665 (MalQ) [WXG14203.1]
GH88 (1): WDV76_18610 [WXG13523.1]
GH102 (1): WDV76_17890 (MltA) [WXG13402.1]
GH103 (1): WDV76_10630 [WXG12115.1]
GH135 (1): WDV76_00120 (AtpI) [WXG13924.1]
GHnc (1): WDV76_07640 (MltG) [WXG15270.1]
GT1 (1): WDV76_05555 [WXG14905.1]
GT2 (7): WDV76_02670 [WXG14384.1]; WDV76_20500 [WXG13849.1]; WDV76_20680 [WXG13877.1]; WDV76_20690 [WXG13879.1]; WDV76_07235 (PgaC) [WXG15201.1]; WDV76_09365 (ArnC) [WXG15575.1]; WDV76_20470 [WXG13843.1]
GT4 (8): WDV76_20645 [WXG13874.1]; WDV76_20445 [WXG13839.1]; WDV76_20485 [WXG13846.1]; WDV76_20685 [WXG13878.1]; WDV76_20435 [WXG13837.1]; WDV76_20490 [WXG13847.1]; WDV76_20760 (fragment) [WXG13890.1]; WDV76_20450 [WXG13840.1]
GT9 (4): WDV76_20510 (RfaC) [WXG13851.1]; WDV76_20480 (RfaQ) [WXG13845.1]; WDV76_06455 [WXG15057.1]; WDV76_20515 (RfaF) [WXG13852.1]
GT19 (1): WDV76_03615 (LpxB) [WXG14559.1]
GT26 (1): WDV76_19525 (WecG) [WXG13680.1]
GT28 (1): WDV76_04910 (MurG) [WXG14785.1]
GT30 (1): WDV76_20475 (WaaA) [WXG13844.1]
GT35 (1): WDV76_01670 (MalP) [WXG14204.1]
GT51 (3): WDV76_04580 (MrcB) [WXG14724.1]; WDV76_00295 (MrcA) [WXG13954.1]; WDV76_02510 (MtgA) [WXG14355.1]
GT56 (1): WDV76_19535 [WXG13682.1]
GT83 (1): WDV76_09380 (ArnT) [WXG15578.1]
GT119 (2): WDV76_13580 (MrdB) [WXG12640.1]; WDV76_04905 (FtsW) [WXG14784.1]
GT120 (1): WDV76_19530 (WzyE) [WXG13681.1]
GT121 (1): WDV76_20455 (RfaL) [WXG13841.1]
GTnc (1): WDV76_20440 [WXG13838.1]
CE4+GH153 (1): WDV76_07240 (PgaB) [WXG15202.1]
CE9 (1): WDV76_13455 (NagA) [WXG12622.1]
CE11 (1): WDV76_04940 (LpxC) [WXG14791.1]
AA10 (1): WDV76_07355 [WXG15221.1]
CBM48+GH13 (1): WDV76_13310 (PulA) [WXG12594.1]
CBM50 (2): WDV76_10750 (MepM) [WXG12139.1]; WDV76_04215 (NlpD) [WXG14659.1]